Teichoic acid biosynthesis - Bradyrhizobium quebecense
KEGG pathway bqb00552
Organism: Bradyrhizobium quebecense (Prokaryotes > Bacteria > Alphaproteobacteria > Bradyrhizobium)
Projected from a reference pathway through KEGG orthologs, so not all of it need apply to this organism.
Class: Metabolism > Glycan biosynthesis and metabolism

Reactions:
di-trans,poly-cis-Undecaprenyl diphosphate => di-trans,poly-cis-Undecaprenyl phosphate. di-trans,poly-cis-Undecaprenyl diphosphate + H2O <=> di-trans,poly-cis-Undecaprenyl phosphate + Orthophosphate (R05627, EC 3.6.1.27). Catalysed by undecaprenyl-diphosphatase: J4P68_0019710.
D-Alanine + (DAG)1 (Glc)2 (GlcNAc)1 (Gro)2 (*)1 (P)2 => (Ala)1 (DAG)1 (Glc)2 (GlcNAc)1 (Gro)2 (*)1 (P)2. ATP + D-Alanine + G13185 <=> AMP + Diphosphate + G13186 (R12812, EC 6.1.1.13). Catalysed by membrane protein involved in D-alanine export: J4P68_0030350.
D-Alanine + (DAG)1 (Gal)2 (Glc)1 (Gro)2 (*)1 (P)2 => (Ala)1 (DAG)1 (Gal)2 (Glc)1 (Gro)2 (*)1 (P)2. ATP + D-Alanine + G13192 <=> AMP + Diphosphate + G13193 (R12904, EC 6.1.1.13). Catalysed by membrane protein involved in D-alanine export: J4P68_0030350.
N-Acetyl-alpha-D-glucosaminyl-diphospho-ditrans,octacis-undecaprenol + UDP-N-acetyl-D-mannosamine => N-Acetyl-beta-D-mannosaminyl-(1->4)-N-acetyl-alpha-D-glucosaminyl-diphospho-ditrans,octacis-undecaprenol. UDP-N-acetyl-D-mannosamine + N-Acetyl-alpha-D-glucosaminyl-diphospho-ditrans,octacis-undecaprenol <=> N-Acetyl-beta-D-mannosaminyl-(1->4)-N-acetyl-alpha-D-glucosaminyl-diphospho-ditrans,octacis-undecaprenol + UDP (R06129, EC 2.4.1.187). Catalysed by N-acetylglucosaminyldiphosphoundecaprenol N-acetyl-beta-D-mannosaminyltransferase: J4P68_0010975, J4P68_0034395.
D-Alanine + alpha-Glycosylated WTA => (Ala)1 (Glc)1 (GlcNAc)1 (Gro)2 (ManNAc)1 (*)1 (P)2 (PP-Und)1. ATP + D-Alanine + alpha-Glycosylated WTA <=> AMP + Diphosphate + G13180 (R12863, EC 6.1.1.13). Catalysed by membrane protein involved in D-alanine export: J4P68_0030350.
D-Alanine + beta-Glycosylated WTA => (Ala)1 (Glc)1 (GlcNAc)1 (Gro)1 (ManNAc)1 (Rib-ol)2 (*)1 (P)3 (PP-Und)1. ATP + D-Alanine + beta-Glycosylated WTA <=> AMP + Diphosphate + G13171 (R12867, EC 6.1.1.13). Catalysed by membrane protein involved in D-alanine export: J4P68_0030350.
D-Alanine + alpha-O-GlcNAcylated WTA => (Ala)1 (GlcNAc)2 (Gro)2 (ManNAc)1 (Rib-ol)1 (*)1 (P)3 (PP-Und)1. ATP + D-Alanine + alpha-O-GlcNAcylated WTA <=> AMP + Diphosphate + G13175 (R12871, EC 6.1.1.13). Catalysed by membrane protein involved in D-alanine export: J4P68_0030350.
D-Alanine + beta-O-GlcNAcylated WTA => (Ala)1 (GlcNAc)2 (Gro)2 (ManNAc)1 (Rib-ol)1 (*)1 (P)3 (PP-Und)1. ATP + D-Alanine + beta-O-GlcNAcylated WTA <=> AMP + Diphosphate + G13177 (R12873, EC 6.1.1.13). Catalysed by membrane protein involved in D-alanine export: J4P68_0030350.
D-Alanine + (GlcNAc)2 (Gro)2 (ManNAc)1 (Rib-ol)1 (*)1 (P)3 (PP-Und)1 => (Ala)1 (GlcNAc)2 (Gro)2 (ManNAc)1 (Rib-ol)1 (*)1 (P)3 (PP-Und)1. ATP + D-Alanine + G13178 <=> AMP + Diphosphate + G13179 (R12875, EC 6.1.1.13). Catalysed by membrane protein involved in D-alanine export: J4P68_0030350.
